Organism: Saccharum spontaneum
Source: MapMan bin assignment (PLAZA 5.0)

Genes assigned to this bin (5):
Sspon.02G0030380-1A, Sspon.01G0038230-1B, Sspon.01G0038230-2D, Sspon.02G0030380-2C, Sspon.02G0030380-3D

MapMan bin: Coenzyme metabolism > lipoic acid biosynthesis > lipoyltransferase
Identifier: 7.15.2
Parent bin: Coenzyme metabolism > lipoic acid biosynthesis
